Pathway: Fatty acid elongation - Pestalotiopsis fici
KEGG pathway pfy00062
Organism: Pestalotiopsis fici (Eukaryotes > Fungi > Ascomycetes > Sordariomycetes)
Derived from the reference map by orthology, which does not show that the pathway is active here.
Class: Metabolism > Lipid metabolism

## Reactions
- (3S)-3-Hydroxyacyl-CoA <=> trans-2,3-Dehydroacyl-CoA. (3S)-3-Hydroxyacyl-CoA <=> trans-2,3-Dehydroacyl-CoA + H2O (R02685, EC 4.2.1.17). Catalysed by enoyl-CoA hydratase: PFICI_00330, PFICI_05350.
- trans-2,3-Dehydroacyl-CoA => Acyl-CoA. Acyl-CoA + NADP+ <=> trans-2,3-Dehydroacyl-CoA + NADPH + H+ (R07162, EC 1.3.1.38). Catalysed by mitochondrial enoyl-[acyl-carrier protein] reductase / trans-2-enoyl-CoA reductase: PFICI_03016.
- (S)-Hydroxyhexanoyl-CoA <=> trans-Hex-2-enoyl-CoA. (S)-Hydroxyhexanoyl-CoA <=> trans-Hex-2-enoyl-CoA + H2O (R04749, EC 4.2.1.17). Catalysed by enoyl-CoA hydratase: PFICI_00330, PFICI_05350.
- trans-Hex-2-enoyl-CoA => Hexanoyl-CoA. trans-Hex-2-enoyl-CoA + NADPH + H+ <=> Hexanoyl-CoA + NADP+ (R06985, EC 1.3.1.38). Catalysed by mitochondrial enoyl-[acyl-carrier protein] reductase / trans-2-enoyl-CoA reductase: PFICI_03016.
- (S)-3-Hydroxyoctanoyl-CoA <=> trans-Oct-2-enoyl-CoA. (S)-3-Hydroxyoctanoyl-CoA <=> trans-Oct-2-enoyl-CoA + H2O (R04746, EC 4.2.1.17). Catalysed by enoyl-CoA hydratase: PFICI_00330, PFICI_05350.
- trans-Oct-2-enoyl-CoA => Octanoyl-CoA. Octanoyl-CoA + NADP+ <=> trans-Oct-2-enoyl-CoA + NADPH + H+ (R03776, EC 1.3.1.38). Catalysed by mitochondrial enoyl-[acyl-carrier protein] reductase / trans-2-enoyl-CoA reductase: PFICI_03016.
- (S)-Hydroxydecanoyl-CoA <=> trans-Dec-2-enoyl-CoA. (S)-Hydroxydecanoyl-CoA <=> trans-Dec-2-enoyl-CoA + H2O (R04744, EC 4.2.1.17). Catalysed by enoyl-CoA hydratase: PFICI_00330, PFICI_05350.
- trans-Dec-2-enoyl-CoA => Decanoyl-CoA. Decanoyl-CoA + NADP+ <=> trans-Dec-2-enoyl-CoA + NADPH + H+ (R04753, EC 1.3.1.38). Catalysed by mitochondrial enoyl-[acyl-carrier protein] reductase / trans-2-enoyl-CoA reductase: PFICI_03016.
- (S)-3-Hydroxydodecanoyl-CoA <=> 2-trans-Dodecenoyl-CoA. (S)-3-Hydroxydodecanoyl-CoA <=> 2-trans-Dodecenoyl-CoA + H2O (R04170, EC 4.2.1.17). Catalysed by enoyl-CoA hydratase: PFICI_00330, PFICI_05350.
- 2-trans-Dodecenoyl-CoA => Lauroyl-CoA. Lauroyl-CoA + NADP+ <=> 2-trans-Dodecenoyl-CoA + NADPH + H+ (R03856, EC 1.3.1.38). Catalysed by mitochondrial enoyl-[acyl-carrier protein] reductase / trans-2-enoyl-CoA reductase: PFICI_03016.
- (S)-3-Hydroxytetradecanoyl-CoA <=> trans-Tetradec-2-enoyl-CoA. (S)-3-Hydroxytetradecanoyl-CoA <=> trans-Tetradec-2-enoyl-CoA + H2O (R04740, EC 4.2.1.17). Catalysed by enoyl-CoA hydratase: PFICI_00330, PFICI_05350.
- trans-Tetradec-2-enoyl-CoA => Tetradecanoyl-CoA. Tetradecanoyl-CoA + NADP+ <=> trans-Tetradec-2-enoyl-CoA + NADPH + H+ (R03989, EC 1.3.1.38). Catalysed by mitochondrial enoyl-[acyl-carrier protein] reductase / trans-2-enoyl-CoA reductase: PFICI_03016.
- (S)-3-Hydroxyhexadecanoyl-CoA <=> trans-Hexadec-2-enoyl-CoA. (S)-3-Hydroxyhexadecanoyl-CoA <=> trans-Hexadec-2-enoyl-CoA + H2O (R04738, EC 4.2.1.17). Catalysed by enoyl-CoA hydratase: PFICI_00330, PFICI_05350.
- trans-Hexadec-2-enoyl-CoA => Palmitoyl-CoA. Palmitoyl-CoA + NADP+ <=> trans-Hexadec-2-enoyl-CoA + NADPH + H+ (R01278, EC 1.3.1.38). Catalysed by mitochondrial enoyl-[acyl-carrier protein] reductase / trans-2-enoyl-CoA reductase: PFICI_03016.
- Palmitoyl-CoA => Hexadecanoic acid. Palmitoyl-CoA + H2O <=> CoA + Hexadecanoic acid (R01274, EC 3.1.2.22). Catalysed by palmitoyl-protein thioesterase: PFICI_04380.
- Malonyl-CoA + Very-long-chain acyl-CoA => Very-long-chain 3-oxoacyl-CoA. Very-long-chain acyl-CoA + Malonyl-CoA <=> Very-long-chain 3-oxoacyl-CoA + CO2 + CoA (R10825, EC 2.3.1.199). Catalysed by fatty acid elongase 3: PFICI_10902.
- Very-long-chain 3-oxoacyl-CoA => Very-long-chain (3R)-3-hydroxyacyl-CoA. Very-long-chain (3R)-3-hydroxyacyl-CoA + NADP+ <=> Very-long-chain 3-oxoacyl-CoA + NADPH + H+ (R10826, EC 1.1.1.330). Catalysed by 17beta-estradiol 17-dehydrogenase / very-long-chain 3-oxoacyl-CoA reductase: PFICI_01699, PFICI_03175, PFICI_04826.
- Very-long-chain (3R)-3-hydroxyacyl-CoA => Very-long-chain trans-2,3-dehydroacyl-CoA. Very-long-chain (3R)-3-hydroxyacyl-CoA <=> Very-long-chain trans-2,3-dehydroacyl-CoA + H2O (R10827, EC 4.2.1.134). Catalysed by very-long-chain (3R)-3-hydroxyacyl-CoA dehydratase: PFICI_02491, PFICI_11745.
- Very-long-chain trans-2,3-dehydroacyl-CoA => Long-chain acyl-CoA. Very-long-chain acyl-CoA + NADP+ <=> Very-long-chain trans-2,3-dehydroacyl-CoA + NADPH + H+ (R10828, EC 1.3.1.93). Catalysed by very-long-chain enoyl-CoA reductase: PFICI_08759.

## Modules complete in this genome
- Fatty acid elongation in endoplasmic reticulum (M00415)
